FAD biosynthesis in Nitrobacter vulgaris

Class: Cofactor biosynthesis. Proteins placed by automatic annotation (unreviewed entries).

Sub-pathway: FAD from FMN
Step 1 of 1: FAD synthase (EC 2.7.7.2); riboflavin kinase (EC 2.7.1.26). Genes: B2M20_13625 (A0A1V4HWH9)
  FMN + ATP + H(+) = FAD + diphosphate [RHEA:17237]
  riboflavin + ATP = FMN + ADP + H(+) [RHEA:14357]
